Path2Models BMID000000142524: Fluorobenzoate degradation
Organism: Erwinia pyrifoliae (strain DSM 12163 / CIP 106111 / Ep16/96)
2 reactions and 1 gene.
The model assigns no subsystems; reactions are grouped by the KEGG pathway of their KEGG reaction, so a group may be only a fragment of its pathway. Arrows are two-way because the pipeline did not curate directions.

1. 4-fluoromuconolactone lactonohydrolase (MNXR60665_i), EC 3.1.1.45
   H2O + 4-Fluoromuconolactone ⇌ 2 H(+) + maleylacetate + fluoride  (intracellular)
   Genes: EPYR_00229

2. 5-fluoromuconolactone lactonohydrolase (MNXR60664_i), EC 3.1.1.45
   H2O + 5-Fluoromuconolactone ⇌ 2 H(+) + maleylacetate + fluoride  (intracellular)
   Genes: EPYR_00229